Pathway: ABC transporters - Legionella hackeliae
KEGG pathway lha02010
Organism: Legionella hackeliae (Prokaryotes > Bacteria > other Gammaproteobacteria > Legionella)
Genes are placed on KEGG's reference pathway by orthology. The organism may not use every step.
Class: Environmental Information Processing > Membrane transport

## Interactions and regulation (reference wiring, genes placed by orthology)
* Spermidine/Putrescine is linked to the complex of potA + potB + potC + LHA_1252 [potD] (relation type not given).
* Lipoprotein is linked to the complex of lolD + lolC/LHA_3191 [lolC_E_F] (relation type not given).
* Lipopolysaccharide is linked to the complex of lptB + LHA_0846 [lptG] + LHA_0845 [lptF] (relation type not given).
* Heme is linked to the complex of ccmA + ccmB + ccmC (relation type not given).
* D-Methionine is linked to the complex of metN + metI + metQ (relation type not given).
* Phospholipid is linked to the complex of yrbF/LHA_2673 [mlaF] + yrbE/LHA_2672 [mlaE] + LHA_2098 [mlaC] + LHA_2099 [mlaD]/LHA_2674 [mlaD] + LHA_2097 [mlaB] (relation type not given).
* sn-Glycerol 3-phosphate is linked to the complex of ugpC + ugpE + ugpA + ugpB (relation type not given).

## Genes
* LHA_1252: conserved exported protein of unknown function [K11069]
* potC (LHA_1253): Spermidine/putrescine transport system permease protein potC [K11070]
* potB (LHA_1255): Spermidine/putrescine transport system permease protein potB [K11071]
* potA (LHA_1256): Spermidine/putrescine import ATP-binding protein PotA [K11072; EC 7.6.2.11]
* LHA_2098: Signal peptide protein, toluene tolerance protein Ttg2D [K07323]
* LHA_2099: Toluene tolerance protein Ttg2C [K02067]
* LHA_2674: ABC transport system periplasmic substrate binding protein [K02067]
* yrbE (LHA_2100): toluene transporter subunit: membrane component of ABC superfamily [K02066]
* LHA_2672: ABC transporter, permease [K02066]
* LHA_2097: putative anti-sigma-B factor antagonist (Anti-anti-sigma-B factor) [K07122]
* yrbF (LHA_2101): toluene transporter subunit: ATP-binding component of ABC superfamily [K02065]
* LHA_2673: Uncharacterized ABC transporter ATP-binding protein HI_1087 [K02065]
* ugpB (LHA_1116): Glycerol-3-phosphate binding periplasmic protein [K05813]
* ugpA (LHA_1425): sn-glycerol-3-phosphate transport system permease protein ugpA [K05814]
* ugpE (LHA_1426): sn-glycerol-3-phosphate transport system permease protein ugpE [K05815]
* ugpC (LHA_1427): sn-glycerol-3-phosphate import ATP-binding protein UgpC [K05816; EC 7.6.2.10]
* metQ (LHA_0768): D-methionine-binding lipoprotein metQ [K02073]
* metI (LHA_0769): putative D-methionine transport system permease protein metI [K02072]
* metN (LHA_0770): Methionine import ATP-binding protein MetN [K02071]
* lolC (LHA_1044): Lipoprotein-releasing system transmembrane protein lolC [K09808]
* LHA_3191: ABC transporter, permease protein [K09808]
* lolD (LHA_0158): Phosphonate-transporting ATPase [K09810; EC 7.6.2.-]
* lolD (LHA_1045): Lipoprotein-releasing system ATP-binding protein LolD [K09810; EC 7.6.2.-]
* lolD (LHA_3190): Lipoprotein-releasing system ATP-binding protein LolD 1 [K09810; EC 7.6.2.-]
* ccmD (LHA_1295): CcmD [K02196]
* ccmC (LHA_1294): Heme exporter protein C [K02195]
* ccmB (LHA_1293): Heme exporter protein B [K02194]
* ccmA (LHA_1292): Cytochrome c biogenesis ATP-binding export protein CcmA [K02193; EC 7.6.2.5]
* LHA_0845: conserved membrane protein of unknown function [K07091]
* LHA_0846: conserved membrane protein of unknown function [K11720]
* lptB (LHA_2106): putative lipopolysaccharide transport protein B: ATP-binding component of ABC superfamily [K06861; EC 7.5.2.5]
* ftsX (LHA_2697): Cell division ATP transporter FtsX [K09811]
* ftsE (LHA_2698): transporter subunit: ATP-binding component of ABC superfamily [K09812]
* msbA (LHA_0794): Lipid A export ATP-binding/permease protein MsbA [K11085; EC 7.5.2.6]
* LHA_3231: putative ABC transporter [K13409]
* lssB (LHA_1635): Legionella secretion system protein B [K12541]
* aprD (LHA_1275): Alkaline protease secretion ATP-binding protein AprD [K12536]
* LHA_2551: putative ABC transporter [K02471]
